# Lipid metabolism > fatty acid biosynthesis > citrate shuttle > ATP-dependent citrate lyase heterodimer > beta chain

Organism: Helianthus annuus
Source: MapMan bin assignment (PLAZA 5.0)

Genes assigned to this bin (2):
- HanXRQChr13g0393431
- HanXRQChr05g0146041

Identifier: 5.1.1.2.2
Parent bin: Lipid metabolism > fatty acid biosynthesis > citrate shuttle > ATP-dependent citrate lyase heterodimer
